A KEGG organism pathway
Organism: Dyella kyungheensis (Prokaryotes > Bacteria > other Gammaproteobacteria > Dyella)
Derived from the reference map by orthology, which does not show that the pathway is active here.
Only part of this genome's gene assignments is listed here.

Genes
  ligA (ACN9MB_12000): DNA ligase (NAD+) [K01972; EC 6.5.1.2]
  polA (ACN9MB_02855): DNA polymerase I [K02335; EC 2.7.7.7]
  mutY (ACN9MB_17315): A/G-specific adenine glycosylase [K03575; EC 3.2.2.31]
  ung (ACN9MB_03565): uracil-DNA glycosylase [K03648; EC 3.2.2.27]
  recJ (ACN9MB_12630): single-stranded-DNA-specific exonuclease [K07462; EC 3.1.-.-]
  mutM (ACN9MB_01090): formamidopyrimidine-DNA glycosylase [K10563; EC 3.2.2.23, 4.2.99.18]
  nth (ACN9MB_13905): endonuclease III [K10773; EC 3.2.2.-, 4.2.99.18]

This pathway is Base excision repair - Dyella kyungheensis.
KEGG pathway dky03410
Class: Genetic Information Processing > Replication and repair

Base excision repair (BER) is the predominant DNA damage repair pathway for the processing of small base lesions, derived from oxidation and alkylation damages. BER is normally defined as DNA repair initiated by lesion-specific DNA glycosylases and completed by either of the two sub-pathways: short-patch BER where only one nucleotide is replaced and long-patch BER where 2-13 nucleotides are replaced. Each sub-pathway of BER relies on the formation of protein complexes that assemble at the site of the DNA lesion and facilitate repair in a coordinated fashion. This process of complex formation appears to provide an increase in specificity and efficiency to the BER pathway, thereby facilitating the maintenance of genome integrity by preventing the accumulation of highly toxic repair intermediates.
